Pathway: Biosynthesis of unsaturated fatty acids - Paraburkholderia fungorum
KEGG pathway bfn01040
Organism: Paraburkholderia fungorum (Prokaryotes > Bacteria > Betaproteobacteria > Paraburkholderia)
Projected from a reference pathway through KEGG orthologs, so not all of it need apply to this organism.
Class: Metabolism > Lipid metabolism

[Reactions]
Palmitoyl-CoA => Hexadecanoic acid. Palmitoyl-CoA + H2O <=> CoA + Hexadecanoic acid (R01274, EC 3.1.2.2, 3.1.2.-). Catalysed by acyl-CoA thioesterase I: OI25_3511; acyl-CoA thioesterase: OI25_1037.
Stearoyl-CoA => Oleoyl-CoA. Stearoyl-CoA + 2 Ferrocytochrome b5 + Oxygen + 2 H+ <=> Oleoyl-CoA + 2 Ferricytochrome b5 + 2 H2O (R02222, EC 1.14.19.1). Catalysed by stearoyl-CoA desaturase (Delta-9 desaturase): OI25_2269.
Palmitoyl-CoA => Palmitoleoyl-CoA. Palmitoyl-CoA + 2 Ferrocytochrome b5 + Oxygen + 2 H+ <=> Palmitoleoyl-CoA + 2 Ferricytochrome b5 + 2 H2O (R12173, EC 1.14.19.1). Catalysed by stearoyl-CoA desaturase (Delta-9 desaturase): OI25_2269.
